Organism: Zea mays
Source: MapMan bin assignment (PLAZA 5.0)

Aminotransferase (5):
- LOC100279999 (uncharacterized LOC100279999)
- LOC100191283 (uncharacterized LOC100191283)
- LOC100279205 (uncharacterized LOC100279205)
- LOC100193424 (nicotianamine aminotransferase 1)
- LOC100191816 (S-alkyl-thiohydroximate lyase SUR1)

Homogentisate dioxygenase (1):
LOC100192757

Maleylacetoacetate isomerase (3):
- LOC542543 (glutathione transferase17)
- LOC100283891 (Glutathione S-transferase)
- LOC541833 (GST 18)

Fumarylacetoacetate hydrolase (2):
LOC100192910 LOC100192485

MapMan bin: Amino acid metabolism > degradation > aromatic amino acid > tyrosine
Identifier: 4.2.8.4
Parent bin: Amino acid metabolism > degradation > aromatic amino acid
Child terms with annotated genes: Amino acid metabolism > degradation > aromatic amino acid > tyrosine > tyrosine aminotransferase (TAT) (5); Amino acid metabolism > degradation > aromatic amino acid > tyrosine > homogentisate dioxygenase (1); Amino acid metabolism > degradation > aromatic amino acid > tyrosine > maleylacetoacetate isomerase (3); Amino acid metabolism > degradation > aromatic amino acid > tyrosine > fumarylacetoacetate hydrolase (FAH) (2)
